Organism: Actinokineospora auranticolor. Proteins placed by automatic annotation (unreviewed entries).

Sub-pathway: (S)-dihydroorotate from bicarbonate
Step 1 of 3: carbamoyl-phosphate synthase (glutamine-hydrolyzing) (EC 6.3.5.5); glutaminase (EC 3.5.1.2). Genes: carA (CLV40_12321, A0A2S6GFE4)
  hydrogencarbonate + L-glutamine + 2 ATP + H2O = carbamoyl phosphate + L-glutamate + 2 ADP + phosphate + 2 H(+) [RHEA:18633]
  L-glutamine + H2O = L-glutamate + NH4(+) [RHEA:15889]
Step 1 of 3: carbamoyl-phosphate synthase (glutamine-hydrolyzing) (EC 6.3.5.5); carbamoyl-phosphate synthase (ammonia) (EC 6.3.4.16). Genes: carB (CLV40_12320, A0A2S6GFA5)
  hydrogencarbonate + L-glutamine + 2 ATP + H2O = carbamoyl phosphate + L-glutamate + 2 ADP + phosphate + 2 H(+) [RHEA:18633]
  hydrogencarbonate + NH4(+) + 2 ATP = carbamoyl phosphate + 2 ADP + phosphate + 2 H(+) [RHEA:18029]
Step 2 of 3: aspartate carbamoyltransferase (EC 2.1.3.2). Genes: pyrB (CLV40_12324, A0A2S6GFA9)
  carbamoyl phosphate + L-aspartate = N-carbamoyl-L-aspartate + phosphate + H(+) [RHEA:20013]
Step 3 of 3: dihydroorotase (EC 3.5.2.3). Genes: pyrC (CLV40_12323, A0A2S6GFA6)
  (S)-dihydroorotate + H2O = N-carbamoyl-L-aspartate + H(+) [RHEA:24296]

Sub-pathway: orotate from (S)-dihydroorotate (quinone route)
Step 1 of 1: dihydroorotate dehydrogenase (quinone) (EC 1.3.5.2). Genes: pyrD (CLV40_107165, A0A2S6GQV2)
  (S)-dihydroorotate + a quinone = orotate + a quinol [RHEA:30187]

Sub-pathway: UMP from orotate
Step 1 of 2: orotate phosphoribosyltransferase (EC 2.4.2.10). Genes: pyrE (CLV40_106169, A0A2S6GRR2)
  orotidine 5'-phosphate + diphosphate = orotate + 5-phospho-alpha-D-ribose 1-diphosphate [RHEA:10380]
Step 2 of 2: orotidine-5'-phosphate decarboxylase (EC 4.1.1.23). Genes: pyrF (CLV40_12319, A0A2S6GFA0)
  orotidine 5'-phosphate + H(+) = UMP + CO2 [RHEA:11596]

Pathway: UMP biosynthesis via de novo pathway (pyrimidine metabolism) in Actinokineospora auranticolor.
